Organism: Diacronema lutheri. Proteins placed by automatic annotation (unreviewed entries).

Other members. Genes: KFE25_002998 (A0A8J5XJI9), KFE25_013339 (A0A8J5XSQ2)

Pathway: L-lysine degradation via saccharopine pathway (amino-acid degradation) in Diacronema lutheri.
